Peptidoglycan recycling in Burkholderia mayonis

Class: Cell wall biogenesis. Proteins placed by automatic annotation (unreviewed entries).

Member: anhydro-N-acetylmuramic acid kinase (EC 2.7.1.170). Genes: anmK (WS70_03215, A0A1B4FBB7)
  1,6-anhydro-N-acetyl-beta-muramate + ATP + H2O = N-acetyl-D-muramate 6-phosphate + ADP + H(+) [RHEA:24952]
Member: UDP-N-acetylmuramate L-alanyl-gamma-D-glutamyl-meso-2,6-diaminoheptanedioate ligase (EC 6.3.2.45). Genes: mpl (WS70_02880, A0A1B4FB82)
  UDP-N-acetyl-alpha-D-muramate + L-alanyl-gamma-D-glutamyl-meso-2,6-diaminopimelate + ATP = UDP-N-acetyl-alpha-D-muramoyl-L-alanyl-gamma-D-glutamyl-meso-2,6-diaminopimelate + ADP + phosphate + H(+) [RHEA:29563]
Other members. Genes: nagZ (WS70_05560, A0A1B4FCN0)
